UMP biosynthesis via de novo pathway in Lophiostoma macrostomum CBS 122681

Class: Pyrimidine metabolism. Proteins placed by automatic annotation (unreviewed entries).

Sub-pathway: (S)-dihydroorotate from bicarbonate
Step 2 of 3: aspartate carbamoyltransferase (EC 2.1.3.2); carbamoyl-phosphate synthase (glutamine-hydrolyzing) (EC 6.3.5.5); carbamoyl-phosphate synthase (ammonia) (EC 6.3.4.16); glutaminase (EC 3.5.1.2). Genes: K491DRAFT_719543 (A0A6A6SZ06)
  carbamoyl phosphate + L-aspartate = N-carbamoyl-L-aspartate + phosphate + H(+) [RHEA:20013]
  hydrogencarbonate + L-glutamine + 2 ATP + H2O = carbamoyl phosphate + L-glutamate + 2 ADP + phosphate + 2 H(+) [RHEA:18633]
  hydrogencarbonate + NH4(+) + 2 ATP = carbamoyl phosphate + 2 ADP + phosphate + 2 H(+) [RHEA:18029]
  L-glutamine + H2O = L-glutamate + NH4(+) [RHEA:15889]

Sub-pathway: orotate from (S)-dihydroorotate (quinone route)
Step 1 of 1: dihydroorotate dehydrogenase (quinone) (EC 1.3.5.2). Genes: K491DRAFT_708463 (A0A6A6SMM8)
  (S)-dihydroorotate + a quinone = orotate + a quinol [RHEA:30187]

Sub-pathway: UMP from orotate
Step 1 of 2: orotate phosphoribosyltransferase (EC 2.4.2.10). Genes: K491DRAFT_584805 (A0A6A6TRG3)
  orotidine 5'-phosphate + diphosphate = orotate + 5-phospho-alpha-D-ribose 1-diphosphate [RHEA:10380]
Step 2 of 2: orotidine-5'-phosphate decarboxylase (EC 4.1.1.23). Genes: K491DRAFT_765728 (A0A6A6TM86)
  orotidine 5'-phosphate + H(+) = UMP + CO2 [RHEA:11596]

Not placed at a step:
Member: dihydroorotate oxidase (fumarate) (EC 1.3.98.1). Genes: K491DRAFT_28867 (A0A6A6SYR6)
  (S)-dihydroorotate + fumarate = orotate + succinate [RHEA:30059]
Other members. Genes: K491DRAFT_692358 (A0A6A6T7M4)
